Neurotrophin signaling pathway - Rhinopithecus roxellana (golden snub-nosed monkey)
KEGG pathway rro04722
Organism: Rhinopithecus roxellana (golden snub-nosed monkey) (Eukaryotes > Animals > Mammals > Primates)
Derived from the reference map by orthology, which does not show that the pathway is active here.
Class: Organismal Systems > Nervous system

## Interactions and regulation (reference wiring, genes placed by orthology)
- NGF activates NTRK1 and NGFR by binding.
- NTRK1 activates KIDINS220, SH2B2, SH2B3/SH2B1, SHC1/SHC3/SHC4 and IRS1 by phosphorylation.
- NTRK1 activates FRS2 and PLCG1/PLCG2.
- NTRK1 binds GRB2, ABL1 and MATK.
- FRS2 binds CRKL/CRK.
- CRKL/CRK binds RAPGEF1.
- RAPGEF1 activates RAP1A/RAP1B.
- RAP1A/RAP1B activates BRAF.
- BRAF activates MAP2K1/MAP2K2.
- MAP2K1/MAP2K2 activates MAPK1/MAPK3 by phosphorylation.
- MAPK1/MAPK3 activates RPS6KA6 group (RPS6KA6, RPS6KA2, RPS6KA3, RPS6KA1) and RPS6KA5 by phosphorylation.
- MAPK1/MAPK3 inhibits HRAS/KRAS/NRAS by phosphorylation.
- HRAS/KRAS/NRAS activates RAF1/BRAF and PIK3R3 group (PIK3R3, PIK3R1, PIK3R2, PIK3CD, PIK3CB, PIK3CA).
- HRAS/KRAS/NRAS indirectly activates MAP3K3.
- HRAS/KRAS/NRAS indirectly activates MAPK12 group (MAPK12, MAPK11, MAPK14, MAPK13) by phosphorylation.
- MAP3K3 activates MAP2K5 by phosphorylation.
- MAP2K5 activates MAPK7 by phosphorylation.
- MAPK7 activates RPS6KA6 group by phosphorylation.
- RPS6KA6 group activates ATF4 by phosphorylation.
- RPS6KA6 group inhibits HRAS/KRAS/NRAS by phosphorylation.
- ATF4 induces expression of BCL2.
- RAF1/BRAF activates MAP2K1/MAP2K2 by phosphorylation.
- MAPK12 group activates MAPKAPK2 by phosphorylation.
- MAPKAPK2 activates ATF4.
- PIK3R3 group activates AKT3 group (AKT3, AKT1, AKT2, 115893905 [AKT]) and PDPK1/104661825 [PDPK1] via Phosphatidylinositol-3,4,5-trisphosphate.
- PDPK1/104661825 [PDPK1] activates AKT3 group.
- AKT3 group indirectly phosphorylates NFKBIB/NFKBIA/NFKBIE.
- AKT3 group inhibits FOXO3, BAD and GSK3B by phosphorylation.
- FOXO3 induces expression of FASLG.
- NFKBIB/NFKBIA/NFKBIE dissociates from NFKB1/RELA.
- RPS6KA5 activates ATF4 by phosphorylation.
- KIDINS220 binds CRKL/CRK.
- SH2B3/SH2B1 binds GRB2.
- GRB2 binds SOS1/SOS2 and PTPN11.
- PTPN11 binds PIK3R3 group.
- SOS1/SOS2 activates HRAS/KRAS/NRAS.
- SH2B2 binds GRB2.
- IRS1 activates PIK3R3 group.
- SHC1/SHC3/SHC4 binds GAB1 and GRB2.
- GAB1 binds PIK3R3 group.
- PLCG1/PLCG2 activates PRKCD via Diacylglycerol.
- PLCG1/PLCG2 activates CALML6 group (CALML6, CALML4, CALM2, CALML5, CALML3, CALM1, CALM3, 104656871 [CALM], 104662055 [CALM], 104674211 [CALM], 104680741 [CALM]) via Calcium cation.
- CALML6 group activates CAMK2G group (CAMK2G, CAMK2A, CAMK2B, CAMK2D, CAMK4).
- CAMK2G group indirectly activates ATF4.
- PRKCD activates MAP2K1/MAP2K2.
- NGFR binds ARHGDIA/ARHGDIB/ARHGDIG, PRDM4, MAGED1, TRAF6, ZNF274, RIPK2, IRAK1 group (IRAK1, IRAK2, IRAK3, IRAK4) and SORT1.
- NGFR inhibits RHOA.
- NGFR activates CDC42, RAC1 and BEX3.
- NGFR inhibits PIK3R3 group via N-Acylsphingosine.
- ARHGDIA/ARHGDIB/ARHGDIG activates RHOA.
- TRAF6 ubiquitinates ZNF274.
- TRAF6 activates MAPK10/MAPK9/MAPK8.
- MAPK10/MAPK9/MAPK8 activates JUN and TP53.
- TP53 activates BAX.
- BEX3 binds YWHAE.
- RAC1 activates MAP3K1 and MAP3K5.
- MAP3K5 activates MAP2K7.
- MAP2K7 activates MAPK10/MAPK9/MAPK8.
- MAP3K1 activates MAP2K7.
- CDC42 activates MAP3K1 and MAP3K5.
- BDNF activates NTRK2 and NGFR by binding.
- NTRK2 activates SH2B2, SH2B3/SH2B1, SHC1/SHC3/SHC4 and IRS1 by phosphorylation.
- NTRK2 binds GRB2, ABL1 and MATK.
- NTRK2 activates PLCG1/PLCG2.
- NTF4 activates NTRK2 and NGFR by binding.
- NTF3 activates NTRK1, NTRK2, NTRK3 and NGFR by binding.
- NTRK3 activates SH2B2, SH2B3/SH2B1, SHC1/SHC3/SHC4 and IRS1 by phosphorylation.
- NTRK3 binds GRB2, ABL1 and MATK.
- NTRK3 activates PLCG1/PLCG2.
- TP73 inhibits TP53.
- The complex of IRAK1 group + TRAF6 indirectly activates IKBKB.
- IKBKB phosphorylates NFKBIB/NFKBIA/NFKBIE.

## Genes
- PIK3CD (104663050): phosphatidylinositol 4,5-bisphosphate 3-kinase catalytic subunit delta isoform isoform X1 [K00922; EC 2.7.1.153]
- PIK3CB (104665061): phosphatidylinositol 4,5-bisphosphate 3-kinase catalytic subunit beta isoform isoform X1 [K00922; EC 2.7.1.153]
- PIK3CA (104670605): phosphatidylinositol 4,5-bisphosphate 3-kinase catalytic subunit alpha isoform [K00922; EC 2.7.1.153]
- PLCG1 (104672220): 1-phosphatidylinositol 4,5-bisphosphate phosphodiesterase gamma-1 isoform X1 [K01116; EC 3.1.4.11]
- BAD (104673141): bcl2-associated agonist of cell death [K02158]
- BAX (104666540): apoptosis regulator BAX isoform X1 [K02159]
- BCL2 (104682248): apoptosis regulator Bcl-2 isoform X1 [K02161]
- CALML6 (104653554): calmodulin-like protein 6 isoform X2 [K02183]
- 104656871: calmodulin-like [K02183]
- 104662055: calmodulin [K02183]
- CALML4 (104662590): LOW QUALITY PROTEIN: calmodulin-like protein 4 [K02183]
- CALM2 (104663170): calmodulin-2 [K02183]
- CALML5 (104664834): calmodulin-like protein 5 [K02183]
- CALML3 (104664835): calmodulin-like protein 3 [K02183]
- CALM1 (104670544): calmodulin-1 [K02183]
- CALM3 (104673406): calmodulin-3 [K02183]
- 104674211: calmodulin-alpha-like [K02183]
- 104680741: calmodulin-alpha-like [K02183]
- NFKB1 (104662315): nuclear factor NF-kappa-B p105 subunit isoform X1 [K02580]
- NFKBIB (104676171): NF-kappa-B inhibitor beta isoform X1 [K02581]
- NGF (104669070): beta-nerve growth factor [K02582]
- NGFR (104659825): tumor necrosis factor receptor superfamily member 16 [K02583]
- PIK3R3 (104662124): phosphatidylinositol 3-kinase regulatory subunit gamma [K02649]
- PIK3R1 (104675620): phosphatidylinositol 3-kinase regulatory subunit alpha isoform X1 [K02649]
- PIK3R2 (104680672): phosphatidylinositol 3-kinase regulatory subunit beta [K02649]
- HRAS (104654600): GTPase HRas isoform X1 [K02833]
- GSK3B (104680990): glycogen synthase kinase-3 beta isoform X1 [K03083; EC 2.7.11.26]
- SOS1 (104663024): son of sevenless homolog 1 isoform X1 [K03099]
- SOS2 (104682751): son of sevenless homolog 2 isoform X1 [K03099]
- TRAF6 (104658364): LOW QUALITY PROTEIN: TNF receptor-associated factor 6 [K03175; EC 2.3.2.27]
- NTRK1 (104676442): high affinity nerve growth factor receptor [K03176; EC 2.7.10.1]
- RAP1A (104658932): ras-related protein Rap-1A [K04353]
- BDNF (104671126): brain-derived neurotrophic factor isoform X1 [K04355]
- NTF3 (104680131): neurotrophin-3 isoform X1 [K04356]
- NTRK2 (104673903): BDNF/NT-3 growth factors receptor isoform X1 [K04360; EC 2.7.10.1]
- GRB2 (104681311): growth factor receptor-bound protein 2 [K04364]
- BRAF (104659700): serine/threonine-protein kinase B-raf isoform X2 [K04365; EC 2.7.11.1]
- RAF1 (104673299): RAF proto-oncogene serine/threonine-protein kinase isoform X2 [K04366; EC 2.7.11.1]
- MAP2K1 (104662575): dual specificity mitogen-activated protein kinase kinase 1 [K04368; EC 2.7.12.2]
- MAP2K2 (104665487): dual specificity mitogen-activated protein kinase kinase 2 [K04369; EC 2.7.12.2]
- MAPK1 (104676897): mitogen-activated protein kinase 1 [K04371; EC 2.7.11.24]
- MAPK3 (104681150): LOW QUALITY PROTEIN: mitogen-activated protein kinase 3 [K04371; EC 2.7.11.24]
- RPS6KA6 (104657930): ribosomal protein S6 kinase alpha-6 isoform X1 [K04373; EC 2.7.11.1]
- RPS6KA2 (104658904): ribosomal protein S6 kinase alpha-2 isoform X1 [K04373; EC 2.7.11.1]
- RPS6KA3 (104675232): ribosomal protein S6 kinase alpha-3 isoform X3 [K04373; EC 2.7.11.1]
- RPS6KA1 (104675748): ribosomal protein S6 kinase alpha-1 isoform X1 [K04373; EC 2.7.11.1]
- ATF4 (104682563): cyclic AMP-dependent transcription factor ATF-4 [K04374]
- FASLG (104669600): tumor necrosis factor ligand superfamily member 6 [K04389]
- RAC1 (104665823): ras-related C3 botulinum toxin substrate 1 [K04392]
- CDC42 (104663221): cell division control protein 42 homolog [K04393]
- MAP3K1 (104657086): mitogen-activated protein kinase kinase kinase 1 isoform X1 [K04416; EC 2.7.11.25]
- MAP3K3 (104675466): mitogen-activated protein kinase kinase kinase 3 isoform X1 [K04421; EC 2.7.11.25]
- MAP3K5 (104675014): mitogen-activated protein kinase kinase kinase 5 isoform X2 [K04426; EC 2.7.11.25]
- MAP2K7 (104679497): dual specificity mitogen-activated protein kinase kinase 7 isoform X1 [K04431; EC 2.7.12.2]
- CRKL (104666852): crk-like protein [K04438]
- CRK (104670311): adapter molecule crk isoform X1 [K04438]
- MAPK10 (104668007): mitogen-activated protein kinase 10 isoform X1 [K04440; EC 2.7.11.24]
- MAPK9 (104676194): mitogen-activated protein kinase 9 isoform X1 [K04440; EC 2.7.11.24]
- MAPK8 (104678447): mitogen-activated protein kinase 8 isoform X1 [K04440; EC 2.7.11.24]
- MAPK12 (104660767): mitogen-activated protein kinase 12 isoform X1 [K04441; EC 2.7.11.24]
- MAPK11 (104660769): mitogen-activated protein kinase 11 [K04441; EC 2.7.11.24]
- MAPK14 (104682867): mitogen-activated protein kinase 14 isoform X1 [K04441; EC 2.7.11.24]
- MAPK13 (104682868): mitogen-activated protein kinase 13 isoform X1 [K04441; EC 2.7.11.24]
- MAPKAPK2 (104661739): MAP kinase-activated protein kinase 2 [K04443; EC 2.7.11.1]
- RPS6KA5 (104670551): ribosomal protein S6 kinase alpha-5 isoform X1 [K04445; EC 2.7.11.1]
- JUN (104664278): transcription factor AP-1 [K04448]
- TP53 (104661662): cellular tumor antigen p53 [K04451]
- AKT3 (104654186): RAC-gamma serine/threonine-protein kinase isoform X1 [K04456; EC 2.7.11.1]
- AKT1 (104673041): RAC-alpha serine/threonine-protein kinase [K04456; EC 2.7.11.1]
- AKT2 (104676121): RAC-beta serine/threonine-protein kinase isoform X1 [K04456; EC 2.7.11.1]
- 115893905: RAC-gamma serine/threonine-protein kinase isoform X1 [K04456; EC 2.7.11.1]
- MAP2K5 (104662585): dual specificity mitogen-activated protein kinase kinase 5 isoform X1 [K04463; EC 2.7.12.2]
- MAPK7 (104660707): mitogen-activated protein kinase 7 isoform X3 [K04464; EC 2.7.11.24]
- PSEN1 (104656202): presenilin-1 isoform X1 [K04505; EC 3.4.23.-]
- RHOA (104667372): transforming protein RhoA [K04513]
- CAMK2G (104669984): calcium/calmodulin-dependent protein kinase type II subunit gamma isoform X1 [K04515; EC 2.7.11.17]
- CAMK2A (104670410): calcium/calmodulin-dependent protein kinase type II subunit alpha isoform X1 [K04515; EC 2.7.11.17]
- CAMK2B (104671146): calcium/calmodulin-dependent protein kinase type II subunit beta isoform X1 [K04515; EC 2.7.11.17]
- CAMK2D (104676623): calcium/calmodulin-dependent protein kinase type II subunit delta isoform X1 [K04515; EC 2.7.11.17]
- PSEN2 (104677021): presenilin-2 isoform X1 [K04522; EC 3.4.23.-]
- IRAK1 (104662981): interleukin-1 receptor-associated kinase 1 isoform X1 [K04730; EC 2.7.11.1]
- IRAK2 (104667142): interleukin-1 receptor-associated kinase-like 2 isoform X1 [K04731; EC 2.7.11.1]
- IRAK3 (104675422): interleukin-1 receptor-associated kinase 3 isoform X1 [K04732; EC 2.7.11.1]
- IRAK4 (104677388): interleukin-1 receptor-associated kinase 4 isoform X1 [K04733; EC 2.7.11.1]
- NFKBIA (104679802): NF-kappa-B inhibitor alpha [K04734]
- RELA (104664815): transcription factor p65 [K04735]
- NTRK3 (104661599): NT-3 growth factor receptor isoform X3 [K05101; EC 2.7.10.1]
- PLCG2 (104671624): 1-phosphatidylinositol 4,5-bisphosphate phosphodiesterase gamma-2 [K05859; EC 3.1.4.11]
- CAMK4 (104677657): calcium/calmodulin-dependent protein kinase type IV [K05869; EC 2.7.11.17]
- NFKBIE (104667375): NF-kappa-B inhibitor epsilon [K05872]
- PRKCD (104672393): protein kinase C delta type isoform X1 [K06068; EC 2.7.11.13]
- 104661825: LOW QUALITY PROTEIN: 3-phosphoinositide-dependent protein kinase 1 [K06276; EC 2.7.11.1]
- PDPK1 (104682713): 3-phosphoinositide-dependent protein kinase 1 [K06276; EC 2.7.11.1]
- RAPGEF1 (104669757): rap guanine nucleotide exchange factor 1 isoform X1 [K06277]
- SHC1 (104663483): SHC-transforming protein 1 isoform X1 [K06279]
- ABL1 (104660552): tyrosine-protein kinase ABL1 isoform X1 [K06619; EC 2.7.10.2]
- YWHAE (104670310): 14-3-3 protein epsilon isoform X1 [K06630]
- SH2B2 (104681196): SH2B adapter protein 2 isoform X1 [K07193]
- IKBKB (104666046): inhibitor of nuclear factor kappa-B kinase subunit beta isoform X2 [K07209; EC 2.7.11.10]
- PTPN11 (104674419): tyrosine-protein phosphatase non-receptor type 11 isoform X2 [K07293; EC 3.1.3.48]
- KRAS (104670041): GTPase KRas isoform X1 [K07827]
- NRAS (104669078): GTPase NRas [K07828]
- RAP1B (104658672): ras-related protein Rap-1b [K07836]
- RIPK2 (104654652): receptor-interacting serine/threonine-protein kinase 2 [K08846; EC 2.7.11.1]
- MATK (104665434): megakaryocyte-associated tyrosine-protein kinase isoform X1 [K08888; EC 2.7.10.2]
- FOXO3 (104677475): forkhead box protein O3 [K09408]
- GAB1 (104657016): GRB2-associated-binding protein 1 isoform X1 [K09593]
- TP73 (104661202): tumor protein p73 isoform X1 [K10148]
- SORT1 (104655888): sortilin [K12388]
- NTF4 (104667175): neurotrophin-4 [K12457]
- ZNF274 (104680881): neurotrophin receptor-interacting factor homolog isoform X1 [K12458]
- SH2B3 (104674613): SH2B adaptor protein 1/3 [K12459]
- SH2B1 (104682145): SH2B adaptor protein 1/3 [K12459]
- KIDINS220 (104675217): ankyrin repeat-rich membrane spanning protein [K12460]
- FRS2 (104658660): fibroblast growth factor receptor substrate 2 [K12461]
- ARHGDIA (104654967): rho GDP-dissociation inhibitor 1 [K12462]
- ARHGDIB (104666391): rho GDP-dissociation inhibitor 2 [K12462]
- ARHGDIG (104676981): rho GDP-dissociation inhibitor 3 isoform X2 [K12462]
- PRDM4 (104660346): PR domain zinc finger protein 4 [K12463; EC 2.1.1.-]
- MAGED1 (104654571): melanoma-associated antigen D1 [K12464]
- BEX3 (104655797): protein BEX3 [K12465]
- IRS1 (104656078): insulin receptor substrate 1 [K16172]
- SHC3 (104668515): SHC-transforming protein 3 isoform X1 [K17448]
- SHC4 (104657941): SHC-transforming protein 4 [K17449]
